A KEGG organism pathway
Organism: Paremcibacter congregatus (Prokaryotes > Bacteria > Alphaproteobacteria > Paremcibacter)
Genes are placed on KEGG's reference pathway by orthology. The organism may not use every step.

## Reactions
  L-Tyrosine <=> 3-(4-Hydroxyphenyl)pyruvate. L-Tyrosine + 2-Oxoglutarate <=> 3-(4-Hydroxyphenyl)pyruvate + L-Glutamate (R00734, EC 2.6.1.1, 2.6.1.9). Catalysed by aspartate aminotransferase: FIV45_07795; histidinol-phosphate aminotransferase: FIV45_04405, FIV45_15545, FIV45_17135.
  Prephenate => 3-(4-Hydroxyphenyl)pyruvate. Prephenate + NAD+ <=> 3-(4-Hydroxyphenyl)pyruvate + CO2 + NADH + H+ (R01728, EC 1.3.1.12). Catalysed by cyclohexadieny/prephenate dehydrogenase: FIV45_15550.

The pathway described above: Novobiocin biosynthesis - Paremcibacter congregatus
KEGG pathway ecog00401
Class: Metabolism > Biosynthesis of other secondary metabolites
